L-valine biosynthesis in Lactiplantibacillus plantarum WCFS1

Class: Amino-acid biosynthesis. Proteins placed by automatic annotation (unreviewed entries).

Sub-pathway: L-valine from pyruvate
Step 4 of 4: branched-chain-amino-acid transaminase (EC 2.6.1.42). Genes: bcaT (lp_2390, F9UQT2)
  L-isoleucine + 2-oxoglutarate = (S)-3-methyl-2-oxopentanoate + L-glutamate [RHEA:24801]
  L-valine + 2-oxoglutarate = 3-methyl-2-oxobutanoate + L-glutamate [RHEA:24813]
  L-leucine + 2-oxoglutarate = 4-methyl-2-oxopentanoate + L-glutamate [RHEA:18321]
